# Glyoxylate and dicarboxylate metabolism - Leptonychotes weddellii (Weddell seal)
KEGG pathway lww00630
Organism: Leptonychotes weddellii (Weddell seal) (Eukaryotes > Animals > Mammals > Carnivora)
The steps and any description are KEGG's general ones. This genome's genes are matched to them by orthology.
Class: Metabolism > Carbohydrate metabolism

Propanoyl-CoA metabolism, propanoyl-CoA => succinyl-CoA (module M00741, complete in this genome):
1. Propanoyl-CoA => (S)-Methylmalonyl-CoA. ATP + Propanoyl-CoA + HCO3- <=> ADP + Orthophosphate + (S)-Methylmalonyl-CoA (R01859, EC 6.4.1.3). Catalysed by propionyl-CoA carboxylase alpha subunit: PCCA (102745019); propionyl-CoA carboxylase beta subunit: PCCB (102750575).
2. (S)-Methylmalonyl-CoA => (R)-Methylmalonyl-CoA. (R)-Methylmalonyl-CoA <=> (S)-Methylmalonyl-CoA (R02765, EC 5.1.99.1). Catalysed by methylmalonyl-CoA/ethylmalonyl-CoA epimerase: MCEE (102731442).
3. (R)-Methylmalonyl-CoA <=> Succinyl-CoA (R00833, EC 5.4.99.2). Catalysed by methylmalonyl-CoA mutase: MMUT (102750770).

Photorespiration (module M00532, partly present):
1. D-Ribulose 1,5-bisphosphate => 2-Phosphoglycolate + 3-Phospho-D-glycerate. Reaction R03140. No gene is listed for this step.
2. 2-Phosphoglycolate => Glycolate. 2-Phosphoglycolate + H2O <=> Glycolate + Orthophosphate (R01334, EC 3.1.3.18). Catalysed by phosphoglycolate phosphatase: PGP (102729452).
3. Glycolate + Oxygen <=> Glyoxylate + Hydrogen peroxide (R00475, EC 1.1.3.15). Catalysed by (S)-2-hydroxy-acid oxidase: HAO1 (102738381), HAO2 (102730230).
4. Hydrogen peroxide => Oxygen. 2 Hydrogen peroxide <=> Oxygen + 2 H2O (R00009, EC 1.11.1.6). Catalysed by catalase: CAT (102741276).
5. From the product of step 3: Glyoxylate + L-Glutamate => 2-Oxoglutarate + Glycine. Glycine + 2-Oxoglutarate <=> Glyoxylate + L-Glutamate (R00372, EC 2.6.1.44). Catalysed by alanine-glyoxylate transaminase / serine-glyoxylate transaminase / serine-pyruvate transaminase: AGXT (102741621).
* Alternative to step 5: Glyoxylate => Glycine. L-Alanine + Glyoxylate <=> Pyruvate + Glycine (R00369, EC 2.6.1.44). Catalysed by alanine-glyoxylate transaminase / serine-glyoxylate transaminase / serine-pyruvate transaminase: AGXT.
6. Glycine => L-Serine. 5,10-Methylenetetrahydrofolate + Glycine + H2O <=> Tetrahydrofolate + L-Serine (R00945, EC 2.1.2.1). Catalysed by glycine hydroxymethyltransferase: SHMT1 (102733337), SHMT2 (102726305).
7. L-Serine + Glyoxylate <=> Hydroxypyruvate + Glycine (R00588, EC 2.6.1.45). Catalysed by alanine-glyoxylate transaminase / serine-glyoxylate transaminase / serine-pyruvate transaminase: AGXT.
8. Hydroxypyruvate => D-Glycerate. D-Glycerate + NAD+ <=> Hydroxypyruvate + NADH + H+ (R01388, EC 1.1.1.81). Catalysed by glyoxylate/hydroxypyruvate reductase: GRHPR (102743455). Alternatively: D-Glycerate + NADP+ <=> Hydroxypyruvate + NADPH + H+ (R01392, EC 1.1.1.79, 1.1.1.81). Catalysed by glyoxylate/hydroxypyruvate reductase: GRHPR.
9. D-Glycerate => 3-Phospho-D-glycerate. Reaction R01514. No gene is listed for this step.
10. From the product of step 7: Glycine => Ammonia. Glycine + Tetrahydrofolate + NAD+ <=> 5,10-Methylenetetrahydrofolate + Ammonia + CO2 + NADH + H+ (R01221, EC 1.4.1.27). Catalysed by glycine cleavage system P protein (glycine dehydrogenase): GLDC (102744339); dihydrolipoyl dehydrogenase: DLD (102742532); glycine cleavage system T protein (aminomethyltransferase): AMT (102750762); glycine cleavage system H protein: 102727873, 102746259, 102745708, GCSH (102750781).

Glyoxylate cycle (module M00012, partly present):
1. Acetyl-CoA + Oxaloacetate <=> Citrate. Citrate + CoA <=> Acetyl-CoA + H2O + Oxaloacetate (R00351, EC 2.3.3.1). Catalysed by citrate synthase: CS (102737407).
2. Citrate <=> cis-Aconitate. Citrate <=> cis-Aconitate + H2O (R01325, EC 4.2.1.3). Catalysed by aconitate hydratase: ACO2 (102738796), ACO1 (102744469).
3. cis-Aconitate <=> Isocitrate. Isocitrate <=> cis-Aconitate + H2O (R01900, EC 4.2.1.3). Catalysed by aconitate hydratase: ACO2, ACO1.
4. Isocitrate => Glyoxylate. Reaction R00479. No gene is listed for this step.
5. Acetyl-CoA + Glyoxylate => (S)-Malate. Reaction R00472 or R00473 then R10612. No gene is listed for this step.
6. (S)-Malate <=> Oxaloacetate. (S)-Malate + NAD+ <=> Oxaloacetate + NADH + H+ (R00342, EC 1.1.1.37). Catalysed by malate dehydrogenase: MDH1 (102745136); malate dehydrogenase: MDH2 (102749944), 102740433.

Further reactions:
* Acetyl-CoA => Acetoacetyl-CoA. 2 Acetyl-CoA <=> CoA + Acetoacetyl-CoA (R00238, EC 2.3.1.9). Catalysed by acetyl-CoA C-acetyltransferase: ACAT1 (102731405), ACAT2 (102742485).
* (2S)-Ethylmalonyl-CoA <=> (2R)-Ethylmalonyl-CoA (R09979, EC 5.1.99.1). Catalysed by methylmalonyl-CoA/ethylmalonyl-CoA epimerase: MCEE.
* Glycolate <=> Glyoxylate. Glycolate + NADP+ <=> Glyoxylate + NADPH + H+ (R00465, EC 1.1.1.79). Catalysed by glyoxylate/hydroxypyruvate reductase: GRHPR.
* L-Glutamate => L-Glutamine. ATP + L-Glutamate + Ammonia <=> ADP + Orthophosphate + L-Glutamine (R00253, EC 6.3.1.2). Catalysed by glutamine synthetase: GLUL (102747244).
* Hydroxypyruvate <=> 2-Hydroxy-3-oxopropanoate (R01394, EC 5.3.1.22). Catalysed by hydroxypyruvate isomerase: HYI (102738899).
* D-Glycerate => 2-Phospho-D-glycerate. D-Glycerate + ATP <=> 2-Phospho-D-glycerate + ADP (R08572, EC 2.7.1.165). Catalysed by glycerate 2-kinase: GLYCTK (102726771).
* Acetate => Acetyl-CoA. ATP + Acetate + CoA <=> AMP + Diphosphate + Acetyl-CoA (R00235, EC 6.2.1.1). Catalysed by acetyl-CoA synthetase: ACSS1 (102742703), ACSS2 (102726977).
* 4-Hydroxy-2-oxoglutarate <=> Pyruvate + Glyoxylate (R00470, EC 4.1.3.16). Catalysed by 4-hydroxy-2-oxoglutarate aldolase: HOGA1 (102740193).
* N-Formylderivatives => Formate. L-Formylkynurenine + H2O <=> Formate + L-Kynurenine (R01959, EC 3.5.1.9). Catalysed by arylformamidase: AFMID (102731462).

Compounds on the reference map, across all species:
Oxygen; CO2; Ammonia; Pyruvate; Acetyl-CoA; L-Glutamate; 2-Oxoglutarate; Hydrogen peroxide; Acetate; Oxaloacetate; Glycine; Succinate; Glyoxylate; Formate; L-Glutamine; L-Serine; Succinyl-CoA; Propanoyl-CoA; Glycerone phosphate; Butanoyl-CoA; (S)-Malate; Citrate; Glycolate; Hydroxypyruvate; 3-Phospho-D-glycerate; Oxalate; D-Glycerate; Glycolaldehyde; Isocitrate; Oxalyl-CoA; Acetoacetyl-CoA; cis-Aconitate; meso-Tartaric acid; 2-Phospho-D-glycerate; (S)-Methylmalonyl-CoA; Formyl-CoA; Crotonoyl-CoA; Pentanoyl-CoA; (R,R)-Tartaric acid; Dihydroxyfumarate; 2-Phosphoglycolate; 4-Hydroxy-2-oxoglutarate; 2-Hydroxy-3-oxopropanoate; D-Ribulose 1,5-bisphosphate; (R)-Methylmalonyl-CoA; Ethylene glycol; Mesaconate; 3-Ethylmalate; 3-Oxalomalate; 3-Propylmalate; Formyl phosphate; 2-Hydroxy-3-oxoadipate; 2-Hydroxy-3-oxosuccinate; trans-2,3-Epoxysuccinate; (R)-3-Hydroxybutanoyl-CoA; L-threo-3-Methylaspartate; L-Malyl-CoA; L-erythro-3-Methylmalyl-CoA; 2-Methylfumaryl-CoA; N-Formylderivatives; (2S)-Ethylmalonyl-CoA; (2S)-Methylsuccinyl-CoA; (2R)-Ethylmalonyl-CoA; D-Ribulose 1-phosphate

Modules complete in this genome:
* Propanoyl-CoA metabolism, propanoyl-CoA => succinyl-CoA (M00741)
* Glycine cleavage system (M00621)

Related pathways:
* Glycolysis / Gluconeogenesis; Citrate cycle (TCA cycle); Pentose phosphate pathway; Ascorbate and aldarate metabolism; Fatty acid degradation; Purine metabolism; Alanine, aspartate and glutamate metabolism; Glycine, serine and threonine metabolism; Pyruvate metabolism; Vitamin B6 metabolism; Nitrogen metabolism
